Fatty acid biosynthesis in unclassified Opitutae (metagenomic species pangenome msp_0465)
Subsystem of Gut microbiome atlas model msp_0465, a genome-scale metabolic model of unclassified Opitutae (metagenomic species pangenome msp_0465). It holds 39 reactions.
The model file names no subsystems; reactions are grouped by the subsystem or pathway that their identifiers have in BiGG, VMH, KEGG or MetaCyc, so a group may be only a fragment of its pathway.

1. (3R)-3-Hydroxybutanoyl-[acyl-carrier-protein] hydro-lyase (rxn05329), EC 4.2.1.58
   (R)-3-Hydroxybutanoyl-[acyl-carrier protein] ⇌ H2O + But-2-enoyl-[acyl-carrier protein]  (cytosol)

2. Butyryl-[acyl-carrier protein]:malonyl-CoA (rxn05322), EC 1.3.1.9, 2.3.1.86
   NADH + H+ + But-2-enoyl-[acyl-carrier protein] → NAD + Butyryl-ACP  (cytosol)

3. butyryl-[acyl-carrier protein]:malonyl-[acyl-carrier-protein] (rxn05346), EC 2.3.1.41, 2.3.1.85, 2.3.1.86, 2.3.1.179, 2.3.1.180
   H+ + Butyryl-ACP + Malonyl-acyl-carrierprotein- → CO2 + 3-Oxohexanoyl-[acp] + ACP  (cytosol)

4. (3R)-3-Hydroxyhexanoyl-[acyl-carrier-protein]:NADP+ oxidoreductase (rxn05337), EC 1.1.1.100, 2.3.1.85, 2.3.1.86
   NADPH + H+ + 3-Oxohexanoyl-[acp] → NADP + D-3-Hydroxyhexanoyl-[acp]  (cytosol)

5. (3R)-3-Hydroxybutanoyl-[acyl-carrier-protein] hydro-lyase (rxn05330), EC 2.3.1.85, 2.3.1.86, 4.2.1.58
   D-3-Hydroxyhexanoyl-[acp] ⇌ H2O + (2E)-Hexenoyl-[acp]  (cytosol)

6. Hexanoyl-[acyl-carrier protein]:malonyl-CoA (rxn05326), EC 1.3.1.9, 2.3.1.86
   NADH + H+ + (2E)-Hexenoyl-[acp] → NAD + Hexanoyl-ACP  (cytosol)

7. hexanoyl-[acyl-carrier protein]:malonyl-[acyl-carrier-protein] (rxn05350), EC 2.3.1.41, 2.3.1.85, 2.3.1.86, 2.3.1.179, 2.3.1.180
   H+ + Hexanoyl-ACP + Malonyl-acyl-carrierprotein- → CO2 + 3-oxooctanoyl-acp + ACP  (cytosol)

8. (3R)-3-Hydroxyoctanoyl-[acyl-carrier-protein]:NADP+ oxidoreductase (rxn05341), EC 1.1.1.100, 2.3.1.85, 2.3.1.86
   NADPH + H+ + 3-oxooctanoyl-acp → NADP + (R)-3-Hydroxyoctanoyl-[acyl-carrier protein]  (cytosol)

9. (3R)-3-Hydroxybutanoyl-[acyl-carrier-protein] hydro-lyase (rxn05334), EC 2.3.1.85, 2.3.1.86, 4.2.1.58, 4.2.1.59, 4.2.1.61
   (R)-3-Hydroxyoctanoyl-[acyl-carrier protein] ⇌ H2O + (2E)-Octenoyl-[acp]  (cytosol)

10. Octanoyl-[acyl-carrier protein]:malonyl-CoA (rxn05325), EC 1.3.1.9, 2.3.1.86
   NADH + H+ + (2E)-Octenoyl-[acp] → NAD + Octanoyl-ACP  (cytosol)

11. Octanoyl-[acyl-carrier protein]:malonyl-[acyl-carrier-protein] (rxn05343), EC 2.3.1.41, 2.3.1.85, 2.3.1.86, 2.3.1.179, 2.3.1.180
   H+ + Octanoyl-ACP + Malonyl-acyl-carrierprotein- → CO2 + 3-oxodecanoyl-acp + ACP  (cytosol)

12. (3R)-3-Hydroxydecanoyl-[acyl-carrier-protein]:NADP+ oxidoreductase (rxn05338), EC 1.1.1.100, 2.3.1.85, 2.3.1.86
   NADPH + H+ + 3-oxodecanoyl-acp → NADP + (R)-3-Hydroxydecanoyl-[acyl-carrier protein]  (cytosol)

13. (3R)-3-Hydroxybutanoyl-[acyl-carrier-protein] hydro-lyase (rxn05333), EC 2.3.1.85, 2.3.1.86, 4.2.1.58, 4.2.1.60, 4.2.1.61
   (R)-3-Hydroxydecanoyl-[acyl-carrier protein] ⇌ H2O + (2E)-Decenoyl-[acp]  (cytosol)

14. Decanoyl-[acyl-carrier protein]:malonyl-CoA (rxn05327), EC 1.3.1.9, 2.3.1.86
   NADH + H+ + (2E)-Decenoyl-[acp] → NAD + Decanoyl-ACP  (cytosol)

15. Decanoyl-[acyl-carrier protein]:malonyl-[acyl-carrier-protein] (rxn05348), EC 2.3.1.41, 2.3.1.85, 2.3.1.86, 2.3.1.179, 2.3.1.180
   H+ + Decanoyl-ACP + Malonyl-acyl-carrierprotein- → CO2 + 3-oxododecanoyl-acp + ACP  (cytosol)

16. (3R)-3-Hydroxydodecanoyl-[acyl-carrier-protein]:NADP+ oxidoreductase (rxn05340), EC 1.1.1.100, 2.3.1.85, 2.3.1.86
   NADPH + H+ + 3-oxododecanoyl-acp → NADP + D-3-Hydroxydodecanoyl-[acp]  (cytosol)

17. (3R)-3-Hydroxybutanoyl-[acyl-carrier-protein] hydro-lyase (rxn05331), EC 2.3.1.85, 2.3.1.86, 4.2.1.58, 4.2.1.60, 4.2.1.61
   D-3-Hydroxydodecanoyl-[acp] ⇌ H2O + (2E)-Dodecenoyl-[acp]  (cytosol)

18. Dodecanoyl-[acyl-carrier protein]:malonyl-CoA (rxn05324), EC 1.3.1.9, 2.3.1.86
   NADH + H+ + (2E)-Dodecenoyl-[acp] → NAD + Dodecanoyl-ACP  (cytosol)

19. dodecanoyl-[acyl-carrier-protein]:malonyl-[acyl-carrier-protein] (rxn05345), EC 2.3.1.41, 2.3.1.85, 2.3.1.86, 2.3.1.179, 2.3.1.180
   H+ + Dodecanoyl-ACP + Malonyl-acyl-carrierprotein- → CO2 + 3-oxotetradecanoyl-acp + ACP  (cytosol)

20. (3R)-3-Hydroxytetradecanoyl-[acyl-carrier-protein]:NADP+ (rxn05342), EC 1.1.1.100, 2.3.1.85, 2.3.1.86
   NADPH + H+ + 3-oxotetradecanoyl-acp → NADP + HMA  (cytosol)

21. (3R)-3-Hydroxypalmitoyl-[acyl-carrier-protein] hydro-lyase (rxn05335), EC 2.3.1.85, 2.3.1.86, 4.2.1.61
   HMA ⇌ H2O + (2E)-Tetradecenoyl-[acp]  (cytosol)

22. Tetradecanoyl-[acyl-carrier protein]:malonyl-CoA (rxn05323), EC 1.3.1.9, 2.3.1.86
   NADH + H+ + (2E)-Tetradecenoyl-[acp] → NAD + Myristoyl-ACP  (cytosol)

23. Tetradecanoyl-[acyl-carrier protein]:malonyl-[acyl-carrier-protein] (rxn05344), EC 2.3.1.41, 2.3.1.85, 2.3.1.86, 2.3.1.179, 2.3.1.180
   H+ + Myristoyl-ACP + Malonyl-acyl-carrierprotein- → CO2 + 3-oxohexadecanoyl-acp + ACP  (cytosol)

24. (3R)-3-Hydroxypalmitoyl-[acyl-carrier-protein]:NADP+ oxidoreductase (rxn05336), EC 1.1.1.100, 2.3.1.85, 2.3.1.86
   NADPH + H+ + 3-oxohexadecanoyl-acp → NADP + R-3-hydroxypalmitoyl-acyl-carrierprotein-  (cytosol)

25. (3R)-3-Hydroxypalmitoyl-[acyl-carrier-protein] hydro-lyase (rxn05332), EC 2.3.1.85, 2.3.1.86, 4.2.1.61
   R-3-hydroxypalmitoyl-acyl-carrierprotein- ⇌ H2O + (2E)-Hexadecenoyl-[acp]  (cytosol)

26. Hexadecanoyl-[acyl-carrier protein]:malonyl-CoA (rxn05328), EC 1.3.1.9, 2.3.1.86
   NADH + H+ + (2E)-Hexadecenoyl-[acp] → NAD + hexadecanoyl-acp  (cytosol)

27. Oleoyl-[acyl-carrier-protein] hydrolase (rxn06033), EC 2.3.1.85, 3.1.2.14
   H2O + hexadecanoyl-acp → H+ + Palmitate + ACP  (cytosol)

28. Palmitate:CoA ligase (AMP-forming) (rxn00947), EC 6.2.1.3
   ATP + CoA + H+ + Palmitate → PPi + AMP + Palmitoyl-CoA  (cytosol)

29. malonyl-ACP:[acyl-carrier-protein] transferase (rxn05465), EC 2.3.1.0, 2.3.1.39, 2.3.1.85, 2.3.1.86
   Malonyl-CoA + ACP ⇌ CoA + Malonyl-acyl-carrierprotein-  (cytosol)

30. Acyl-[acyl-carrier-protein]:malonyl-[acyl-carrier-protein] (rxn05347), EC 2.3.1.41, 2.3.1.85, 2.3.1.86, 2.3.1.179, 2.3.1.180
   H+ + Malonyl-acyl-carrierprotein- + Acetyl-ACP → CO2 + Acetoacetyl-ACP + ACP  (cytosol)

31. (3R)-3-Hydroxybutanoyl-[acyl-carrier protein]:NADP+ oxidoreductase (rxn05339), EC 1.1.1.100, 2.3.1.85, 2.3.1.86
   NADP + (R)-3-Hydroxybutanoyl-[acyl-carrier protein] ⇌ NADPH + H+ + Acetoacetyl-ACP  (cytosol)

32. fatty-acyl-ACP hydrolase (rxn08434), EC 3.1.2.14
   H2O + Myristoyl-ACP → H+ + Myristic acid + ACP  (cytosol)

33. Dodecanoyl-[acyl-carrier-protein] hydrolase (rxn06556), EC 3.1.2.21, 3.1.2.14
   H2O + Dodecanoyl-ACP → H+ + ddca + ACP  (cytosol)

34. fatty-acyl-ACP hydrolase (rxn08433), EC 3.1.2.14, 3.1.2.-
   H2O + Decanoyl-ACP → H+ + Decanoate + ACP  (cytosol)

35. fatty-acyl-ACP hydrolase (rxn08438), EC 3.1.2.14, 3.1.2.-
   H2O + Octanoyl-ACP → H+ + octanoate + ACP  (cytosol)

36. Oleoyl-[acyl-carrier-protein] hydrolase (rxn06251), EC 3.1.2.14
   H2O + Octadecenoyl-ACP → H+ + Oleate + ACP  (cytosol)

37. 3oxoacyl-acp reductase (c18:0) (rxn07577), EC 1.1.1.100
   NADPH + H+ + 3-Oxostearoyl-[acp] → NADP + 3-Hydroxystearoyl-[acp]  (cytosol)

38. 3hydroxyacyl-acp dehydratase (c18:0) (rxn07578), EC 4.2.1.-
   H2O + (2E)-Octadecenoyl-[acp] → 3-Hydroxystearoyl-[acp]  (cytosol)

39. fatty-acyl-ACP hydrolase (rxn09456), EC 3.1.2.14
   H2O + Octadecanoyl-ACP → H+ + ocdca + ACP  (cytosol)